DTTP biosynthesis in Cognatilysobacter lacus

Class: Pyrimidine metabolism. Proteins placed by automatic annotation (unreviewed entries).

Member: thymidylate synthase (EC 2.1.1.45). Genes: thyA (FW784_05825, A0A5D8ZC97)
  dUMP + (6R)-5,10-methylene-5,6,7,8-tetrahydrofolate = 7,8-dihydrofolate + dTMP [RHEA:12104]
